L-tyrosine biosynthesis in Streptomyces afghaniensis 772

Class: Amino-acid biosynthesis. Proteins placed by automatic annotation (unreviewed entries).

Sub-pathway: (4-hydroxyphenyl)pyruvate from prephenate (NAD(+) route)
Step 1 of 1: prephenate dehydrogenase (EC 1.3.1.12). Genes: STAFG_0678 (S4NUU1)
  prephenate + NAD(+) = 3-(4-hydroxyphenyl)pyruvate + CO2 + NADH [RHEA:13869]
